One subsystem of iPN730 (YeastsModels), a genome-scale metabolic model of Lachancea kluyveri: 42 reactions and 18 genes.
The model file names no subsystems; reactions are grouped by the subsystem or pathway that their identifiers have in BiGG, VMH, KEGG or MetaCyc, so a group may be only a fragment of its pathway.

reaction | equation | compartment | EC | gene rule | PMID
citrate transport mitochondrial | Citrate [cytosol] + Phosphoenolpyruvate [mitochondria] <=> Citrate [mitochondria] + Phosphoenolpyruvate [cytosol] | several | - | PCCGCIGL_00582 | -
citrate transport mitochondrial | Citrate [cytosol] + L_Malate [mitochondria] <=> Citrate [mitochondria] + L_Malate [cytosol] | several | - | PCCGCIGL_00582 | -
citrate transport mitochondrial | Citrate [cytosol] + Isocitrate [mitochondria] <=> Citrate [mitochondria] + Isocitrate [cytosol] | several | - | PCCGCIGL_00582 | -
malate transport mitochondrial | L_Malate [cytosol] + Phosphate [mitochondria] <=> L_Malate [mitochondria] + Phosphate [cytosol] | several | - | PCCGCIGL_01815 | -
dicarboxylate transport mitochondrial | L_Malate [cytosol] + Succinate [mitochondria] <=> L_Malate [mitochondria] + Succinate [cytosol] | several | - | - | -
succinate fumarate transport mitochondrial | Fumarate [mitochondria] + Succinate [cytosol] => Fumarate [cytosol] + Succinate [mitochondria] | several | - | PCCGCIGL_05308 or PCCGCIGL_01815 | -
fumarate reductase cytosolicmitochondrial | FADH2 [mitochondria] + Fumarate [cytosol] => FAD [mitochondria] + Succinate [cytosol] | several | 1.3.5.1, 1.3.99.1 | PCCGCIGL_03256 | -
succinate transport mitochondrial | Phosphate [mitochondria] + Succinate [cytosol] => Phosphate [cytosol] + Succinate [mitochondria] | several | - | PCCGCIGL_01815 | -
CTPCMP antiport | CMP [mitochondria] + CTP [cytosol] + 2 H plus [cytosol] => CMP [cytosol] + CTP [mitochondria] + 2 H plus [mitochondria] | several | - | PCCGCIGL_07291 | -
oxaloacetate transport mitochondrial | H plus [cytosol] + Oxaloacetate [cytosol] <=> H plus [mitochondria] + Oxaloacetate [mitochondria] | several | - | PCCGCIGL_03711 | -
ornithine mitochondrial transport via proton antiport | 2,5-Diaminopentanoate [mitochondria] + H plus [cytosol] <=> 2,5-Diaminopentanoate [cytosol] + H plus [mitochondria] | several | - | PCCGCIGL_05678 | -
phosphate transporter mitochondrial | H plus [cytosol] + Phosphate [cytosol] <=> H plus [mitochondria] + Phosphate [mitochondria] | several | - | PCCGCIGL_00664 | -
aspartate mitochondrial transport via proton symport | L_Aspartate [cytosol] + H plus [cytosol] <=> L_Aspartate [mitochondria] + H plus [mitochondria] | several | - | - | -
Aspartate glutamate transporter | L_Aspartate [mitochondria] + L_Glutamate [cytosol] => L_Aspartate [cytosol] + L_Glutamate [mitochondria] | several | - | PCCGCIGL_08152 | -
L glutamate reversible transport via proton symport mitochondrial | L_Glutamate [cytosol] + H plus [cytosol] <=> L_Glutamate [mitochondria] + H plus [mitochondria] | several | - | - | -
glycine mitochondrial transport via proton symport | Glycine [cytosol] + H plus [cytosol] <=> Glycine [mitochondria] + H plus [mitochondria] | several | - | - | -
pyruvate mitochondrial transport via proton symport | H plus [cytosol] + Pyruvate [cytosol] <=> H plus [mitochondria] + Pyruvate [mitochondria] | several | - | - | -
serine mitochondrial transport via proton symport | H plus [cytosol] + L_Serine [cytosol] <=> H plus [mitochondria] + L_Serine [mitochondria] | several | - | - | -
threonine mitochondrial transport via proton symport | H plus [cytosol] + L_Threonine [cytosol] <=> H plus [mitochondria] + L_Threonine [mitochondria] | several | - | - | -
phosphate transport via hydroxide ion symport mitochondrial | hydroxide ion HO [mitochondria] + Phosphate [cytosol] <=> hydroxide ion HO [cytosol] + Phosphate [mitochondria] | several | - | PCCGCIGL_04950 | -
2 oxodicarboylate transporter mitochondrial | 2_Oxoglutarate [mitochondria] + Oxaloglutarate [cytosol] <=> 2_Oxoglutarate [cytosol] + Oxaloglutarate [mitochondria] | several | - | PCCGCIGL_07140 | -
UTPUMP antiport | 2 H plus [cytosol] + UMP [mitochondria] + UTP [cytosol] => 2 H plus [mitochondria] + UMP [cytosol] + UTP [mitochondria] | several | - | PCCGCIGL_07291 | -
ADPATP transporter mitochondrial | ADP [cytosol] + ATP [mitochondria] + H plus [cytosol] => ADP [mitochondria] + ATP [cytosol] + H plus [mitochondria] | several | - | PCCGCIGL_01165 | -
S Adenosyl L methionine reversible transport mitochondrial | S Adenosyl L methionine [cytosol] <=> S Adenosyl L methionine [mitochondria] | several | - | PCCGCIGL_03046 | -
Thiamine diphosphate transport mitochondria | TPP [cytosol] => TPP [mitochondria] | several | - | PCCGCIGL_04819 | -
FADFMN antiport | FAD [cytosol] + FMN [mitochondria] => FAD [mitochondria] + FMN [cytosol] | several | - | PCCGCIGL_04070 | -
CoA transporter mitochondrial irreversible | CoA [cytosol] => CoA [mitochondria] | several | - | PCCGCIGL_00584 | -
GTPGDP translocase mitochondrial electroneutral | GDP [mitochondria] + GTP [cytosol] + H plus [cytosol] => GDP [cytosol] + GTP [mitochondria] + H plus [mitochondria] | several | - | PCCGCIGL_07461 | -
carnithine acetylcarnithine carrier mitochondrial | O_Acetylcarnitine [cytosol] + Carnitine [mitochondria] => O_Acetylcarnitine [mitochondria] + Carnitine [cytosol] | several | - | PCCGCIGL_04134 | -
Glutamate transport uniporter mitochondrial | L_Glutamate [cytosol] => L_Glutamate [mitochondria] | several | - | PCCGCIGL_08152 | - Closed in the default model.
phosphatidylethanolamine mitochondrial transport yeast specific | psetha_BS [mitochondria] <=> psetha_BS [cytosol] | several | - | unknown gene | -
CO2 transport diffusion mitochondrial | CO2 [mitochondria] <=> CO2 [cytosol] | several | - | unknown gene | -
phosphatidylserine mitochondrial transport yeast specific | ps_BS [cytosol] <=> ps_BS [mitochondria] | several | - | unknown gene | -
2 oxoadipate transport out of mitochondria via diffusion | 2_Oxoadipate [mitochondria] => 2_Oxoadipate [cytosol] | several | - | - | -
3 methyl 2 oxobutanoate transport diffusion mitochondrial | 3 Methyl 2 oxobutanoate [cytosol] <=> 3 Methyl 2 oxobutanoate [mitochondria] | several | - | - | -
3 Methyl 2 oxopentanoate transport diffusion mitochondrial | 3MOP [cytosol] <=> 3MOP [mitochondria] | several | - | - | -
dihydroxyacetone phosphate transport mitochondrial | Glycerone_phosphate [mitochondria] => Glycerone_phosphate [cytosol] | several | - | - | -
D erythrose 4 phosphate mtiochondrial transport via diffusion | D Erythrose4 phosphate [cytosol] <=> D Erythrose4 phosphate [mitochondria] | several | - | - | -
glycerol 3 phosphate shuttle | Glycerol 3 phosphate [cytosol] => Glycerol 3 phosphate [mitochondria] | several | - | - | -
H2O transport mitochondrial | H2O [cytosol] <=> H2O [mitochondria] | several | - | - | -
NH3 mitochondrial transport | Ammonium [cytosol] <=> Ammonium [mitochondria] | several | - | - | -
O2 transport diffusion | O2 [cytosol] <=> O2 [mitochondria] | several | - | - | -

Genes: PCCGCIGL_00582, PCCGCIGL_07291, PCCGCIGL_03711, PCCGCIGL_04950, PCCGCIGL_07140, PCCGCIGL_01815, PCCGCIGL_03256, PCCGCIGL_01165, PCCGCIGL_03046, PCCGCIGL_05308, PCCGCIGL_04819, PCCGCIGL_04070, PCCGCIGL_00584, PCCGCIGL_07461, PCCGCIGL_05678, PCCGCIGL_04134, PCCGCIGL_00664, PCCGCIGL_08152

Subsystem: Transport, Mitochondrial